One subsystem of 2834112.3 (emmamglass/ProbioticsAndWomensHealth), a genome-scale metabolic model of Bacteroides propionicigenes: 27 reactions and 43 genes.
The model file names no subsystems; reactions are grouped by the subsystem or pathway that their identifiers have in BiGG, VMH, KEGG or MetaCyc, so a group may be only a fragment of its pathway.
Identifiers like tlt:OCC_11562 are KEGG genes, often of other species, which seem to stand in for this genome's matching genes.

1. Acetate--Coa Ligase (Adp-Forming), EC 6.2.1.13
   Acetate + ATP + CoA <-> ADP + Phosphate + Acetyl-CoA  (cytosol)
   Genes: tlt:OCC_11562

2. pyruvate synthase, EC 1.2.7.-, 1.2.7.1
   CoA + Pyruvate + 2 Oxidizedferredoxin <-> CO2 + Acetyl-CoA + H+ + 2 Reducedferredoxin  (cytosol)
   Genes: bhl:Bache_2873 or phy:AJ81_02945 or bun:Bun01g_18230 or bun:Bun01g_05370 or bun:Bun01g_21700 or bun:Bun01g_05360

3. DIHYDLIPACETRANS-RXN, EC 2.3.1.12
   Acetyl-CoA + Dihydrolipoamide <-> S-Acetyldihydrolipoamide + CoA  (cytosol)
   Genes: tlt:OCC_03352

4. Acetyl-Coa Synthetase, EC 6.2.1.1
   ATP + CoA + Acetate -> PPi + AMP + Acetyl-CoA + H+  (cytosol)
   Genes: rch:RUM_09930 or bis:DXK01_002185

5. Aldose 1-epimerase, EC 5.1.3.3
   D-Glucose <-> beta-D-Glucose  (cytosol)
   Genes: pdn:HMPREF9137_1999 or bis:DXK01_000600 or bun:Bun01g_21840 or poc:NCTC13071_00871 or bis:DXK01_019340

6. Glucokinase, EC 2.7.1.1, 2.7.1.2
   ATP + beta-D-Glucose <-> beta-D-Glucose 6-phosphate + ADP + H+  (cytosol)
   Genes: bcel:BcellWH2_02054 or boa:Bovatus_04860 or ocn:CUC15_11235 or myl:C3E77_01360

7. Glucose-6-Phosphate Isomerase, EC 5.1.3.15, 5.3.1.9
   D-glucose-6-phosphate <-> beta-D-Glucose 6-phosphate  (cytosol)
   Genes: bun:Bun01g_37960

8. Glucose-6-Phosphate Isomerase, EC 5.3.1.9
   beta-D-Glucose 6-phosphate <-> D-fructose-6-phosphate  (cytosol)
   Genes: bun:Bun01g_37960

9. ATP:oxaloacetate carboxy-lyase (transphosphorylating), EC 4.1.1.49
   ATP + Oxaloacetate <-> ADP + CO2 + Phosphoenolpyruvate  (cytosol)
   Genes: bcel:BcellWH2_03195

10. 14-3-2-protein, EC 4.2.1.11
   2-Phospho-D-glycerate <-> H2O + Phosphoenolpyruvate  (cytosol)
   Genes: bun:Bun01g_20720

11. Gtp:Oxaloacetate Carboxy-Lyase (Adding Gtp;Phosphoenolpyruvate-Forming), EC 4.1.1.32
   Oxaloacetate + GTP <-> CO2 + GDP + Phosphoenolpyruvate  (cytosol)
   Genes: tbz:BK011_03200

12. ATP:pyruvate 2-O-phosphotransferase, EC 2.7.1.40
   ADP + Phosphoenolpyruvate + H+ <-> ATP + Pyruvate  (cytosol)
   Genes: bun:Bun01g_05600

13. pyruvate dehydrogenase E1 component alpha subunit, EC 1.2.4.1, 2.2.1.6, 4.1.1.1
   Pyruvate + TPP + H+ -> CO2 + 2-Hydroxyethyl-ThPP  (cytosol)
   Genes: bun:Bun01g_37760 or bhl:Bache_3322 or miq:B5D77_08870

14. Enzyme N6-(Dihydrolipoyl)Lysine:Nad+ Oxidoreductase; Dihydrolipoyl Dehydrogenase, EC 1.8.1.4
   Dihydrolipoamide-E + NAD <-> Enzyme N6-(lipoyl)lysine + NADH + H+  (cytosol)
   Genes: bhl:Bache_0734

15. ALCOHOL-DEHYDROG-RXN, EC 1.1.1.1, 1.1.1.71
   Ethanol + NAD <-> NADH + H+ + Acetaldehyde  (cytosol)
   Genes: sgp:SpiGrapes_1558 or bfr:BF1290

16. Itp:Oxaloacetate Carboxy-Lyase (Adding Itp; Phosphoenolpyruvate-Forming), EC 4.1.1.32
   Oxaloacetate + ITP -> CO2 + Phosphoenolpyruvate + IDP  (cytosol)
   Genes: tbz:BK011_03200

17. Alpha-D-Glucose-1-Phosphate Phosphohydrolase, EC 3.1.3.10
   H2O + Glucose-1-phosphate -> Phosphate + ALPHA-D-GLUCOSE  (cytosol)
   Genes: bhl:Bache_0969

18. ATP:alpha-D-glucose 6-phosphotransferase, EC 2.7.1.1, 2.7.1.2
   ATP + ALPHA-D-GLUCOSE <-> 6-O-phosphonato-alpha-D-glucopyranose + ADP + H+  (cytosol)
   Genes: bcel:BcellWH2_02054 or boa:Bovatus_04860 or ocn:CUC15_11235 or myl:C3E77_01360

19. RXN-6182, EC 5.3.1.9
   6-O-phosphonato-alpha-D-glucopyranose <-> 6-O-phosphonato-beta-D-fructofuranose  (cytosol)
   Genes: bun:Bun01g_37960

20. D-fructose 1,6-diphosphatase, EC 3.1.3.11
   1,6-di-O-phosphonato-beta-D-fructofuranose + H2O <-> Phosphate + 6-O-phosphonato-beta-D-fructofuranose  (cytosol)
   Genes: bun:Bun01g_23310

21. 6-phosphofructokinase, EC 2.7.1.11
   ATP + 6-O-phosphonato-beta-D-fructofuranose <-> ADP + H+ + 1,6-di-O-phosphonato-beta-D-fructofuranose  (cytosol)
   Genes: bhl:Bache_0556 or bun:Bun01g_37660

22. 1,6-Diphosphofructose aldolase, EC 4.1.2.13
   1,6-di-O-phosphonato-beta-D-fructofuranose <-> Glycerone-phosphate + Glyceraldehyde3-phosphate  (cytosol)
   Genes: bun:Bun01g_20850

23. Triosephosphate Isomerase, EC 5.3.1.1
   Glyceraldehyde3-phosphate <-> Glycerone-phosphate  (cytosol)
   Genes: bfr:BF3956 or peo:AS203_08950

24. 3-phosphoglyceraldehyde dehydrogenase, EC 1.2.1.12, 1.2.1.59
   NAD + Phosphate + Glyceraldehyde3-phosphate <-> 1,3-Bisphospho-D-glycerate + NADH + H+  (cytosol)
   Genes: bun:Bun01g_17220

25. 3-PGK, EC 2.7.2.3
   ATP + 3-Phosphoglycerate <-> ADP + 1,3-Bisphospho-D-glycerate  (cytosol)
   Genes: bun:Bun01g_19380

26. 2-Phospho-D-glycerate 2,3-phosphomutase, EC 5.4.2.1, 5.4.2.11, 5.4.2.12
   3-Phosphoglycerate <-> 2-Phospho-D-glycerate  (cytosol)
   Genes: bun:Bun01g_04580 or bhl:Bache_1165

27. Phosphoglucomutase, EC 5.4.2.2, 5.4.2.5
   Glucose-1-phosphate <-> D-glucose-6-phosphate  (cytosol)
   Genes: bis:DXK01_014640 or salx:SALLE_v1c03860

Genes: bcel:BcellWH2_02054, boa:Bovatus_04860, ocn:CUC15_11235, myl:C3E77_01360, bfr:BF3956, peo:AS203_08950, tlt:OCC_11562, bun:Bun01g_23310, bun:Bun01g_37760, bhl:Bache_3322, miq:B5D77_08870, bhl:Bache_2873, phy:AJ81_02945, bun:Bun01g_18230, bun:Bun01g_05370, bun:Bun01g_21700, bun:Bun01g_05360, bun:Bun01g_17220, bun:Bun01g_20720, rch:RUM_09930, bis:DXK01_002185, pdn:HMPREF9137_1999, bis:DXK01_000600, bun:Bun01g_21840, poc:NCTC13071_00871, bis:DXK01_019340, bhl:Bache_0556, bun:Bun01g_37660, bcel:BcellWH2_03195, bhl:Bache_0734, bun:Bun01g_20850, sgp:SpiGrapes_1558, bfr:BF1290, tlt:OCC_03352, tbz:BK011_03200, bhl:Bache_0969, bun:Bun01g_04580, bhl:Bache_1165, bun:Bun01g_05600, bis:DXK01_014640, salx:SALLE_v1c03860, bun:Bun01g_19380, bun:Bun01g_37960

Subsystem: Glycolysis / Gluconeogenesis